Gut microbiome atlas model msp_0549: D-Alanine metabolism
Organism: unclassified Prevotella (metagenomic species pangenome msp_0549)
4 reactions.
The model file names no subsystems; reactions are grouped by the subsystem or pathway that their identifiers have in BiGG, VMH, KEGG or MetaCyc, so a group may be only a fragment of its pathway.

1. L-Alanine racemase (rxn00283), EC 5.1.1.1
   L-Alanine ⇌ D-Alanine  (cytosol)

2. D-Alanine:2-oxoglutarate aminotransferase (rxn00849), EC 2.6.1.21
   2-Oxoglutarate + D-Alanine ⇌ Pyruvate + D-Glutamate  (cytosol)

3. D-AlanineD-Alanine ligase (ADP-forming) (rxn00851), EC 6.3.2.4
   ATP + 2 D-Alanine → ADP + Phosphate + H+ + Ala-Ala  (cytosol)

4. D-Alanine:poly(ribitol phosphate) ligase (AMP-forming) (rxn06227), EC 6.1.1.13
   ATP + D-Alanine + (Ribitol phosphate)n ⇌ PPi + AMP + O-D-Alanyl-poly(ribitol phosphate)  (cytosol)